Protein pupylation in Streptomyces nymphaeiformis

Class: Protein modification. Proteins placed by automatic annotation (unreviewed entries).

Other members. Genes: pafA (GGE06_006500, A0A7W7XFV9)
